# D-Amino acid metabolism - Pampinifervens diazotrophicum
KEGG pathway pdiz00470
Organism: Pampinifervens diazotrophicum (Prokaryotes > Bacteria > Aquificota > Pampinifervens)
Projected from a reference pathway through KEGG orthologs, so not all of it need apply to this organism.
Only part of this genome's gene assignments is listed here.
Class: Metabolism > Metabolism of other amino acids

Reactions:
* L-Alanine <=> D-Alanine (R00401, EC 5.1.1.1). Catalysed by alanine racemase: alr (IAE16_01360).
* D-Glutamine => D-Glutamate. D-Glutamine + H2O <=> D-Glutamate + Ammonia (R01579, EC 3.5.1.2). Catalysed by phosphoribosylformylglycinamidine synthase subunit PurQ / glutaminase: purQ (IAE16_09015).
* D-Glutamate => UDP-N-acetylmuramoyl-L-alanyl-D-glutamate. ATP + UDP-N-acetylmuramoyl-L-alanine + D-Glutamate <=> ADP + Orthophosphate + UDP-N-acetylmuramoyl-L-alanyl-D-glutamate (R02783, EC 6.3.2.9). Catalysed by UDP-N-acetylmuramoylalanine--D-glutamate ligase: murD (IAE16_08650).
* L-Glutamate <=> D-Glutamate (R00260, EC 5.1.1.3). Catalysed by glutamate racemase: murI (IAE16_00115).
* LL-2,6-Diaminoheptanedioate <=> meso-2,6-Diaminoheptanedioate (R02735, EC 5.1.1.7). Catalysed by diaminopimelate epimerase: dapF (IAE16_09235).
* meso-2,6-Diaminoheptanedioate => L-Lysine. meso-2,6-Diaminoheptanedioate <=> L-Lysine + CO2 (R00451, EC 4.1.1.20). Catalysed by diaminopimelate decarboxylase: lysA (IAE16_08855).
